Organism: Phaseolus vulgaris. PlantSEED functional roles with their genes and reactions; genes were assigned by protein similarity to curated Arabidopsis enzymes.

Histidinol-phosphate aminotransferase (EC 2.6.1.9)
  genes: Phvul.004G083900.1
  2-Oxoglutarate + L-histidinol-phosphate <=> L-Glutamate + imidazole acetol-phosphate
  2-Oxoglutarate + L-Tyrosine <=> L-Glutamate + p-hydroxyphenylpyruvate
ATP phosphoribosyltransferase (EC 2.4.2.17)
  genes: Phvul.006G218100.1
  ATP + H+ + PRPP => PPi + Phosphoribosyl-ATP
Phosphoribosyl-ATP pyrophosphatase (EC 3.6.1.31)
  genes: Phvul.001G082700.1
  H2O + Phosphoribosyl-ATP => PPi + 2 H+ + Phosphoribosyl-AMP
Phosphoribosyl-AMP cyclohydrolase (EC 3.5.4.19)
  genes: Phvul.001G082700.1
  H2O + Phosphoribosyl-AMP <=> phosphoribosylformiminoaicar-phosphate
Phosphoribosylformimino-5-aminoimidazole carboxamide ribotide isomerase (EC 5.3.1.16)
  genes: Phvul.009G260700.1
  phosphoribosylformiminoaicar-phosphate <=> phosphoribulosylformimino-AICAR-phosphate
Imidazole glycerol phosphate synthase amidotransferase subunit (EC 2.4.2.-)
  genes: Phvul.006G046400.1
  L-Glutamine + phosphoribulosylformimino-AICAR-phosphate => L-Glutamate + D-erythro-imidazol-glycerol-phosphate + AICAR
Imidazole glycerol phosphate synthase cyclase subunit (EC 4.1.3.-)
  genes: Phvul.006G046400.1
  L-Glutamine + phosphoribulosylformimino-AICAR-phosphate => L-Glutamate + D-erythro-imidazol-glycerol-phosphate + AICAR
Imidazoleglycerol-phosphate dehydratase (EC 4.2.1.19)
  genes: Phvul.007G275100.1, Phvul.007G057200.1
  D-erythro-imidazol-glycerol-phosphate => H2O + imidazole acetol-phosphate
Adenylosuccinate synthetase (EC 6.3.4.4)
  genes: Phvul.001G136400.1
  GTP + L-Aspartate + IMP <=> Phosphate + GDP + 2 H+ + Adenylosuccinate
Histidinol-phosphatase [alternative form] (EC 3.1.3.15)
  genes: Phvul.009G005100.1
  H2O + H+ + L-histidinol-phosphate => Phosphate + L-Histidinol
Histidinol dehydrogenase (EC 1.1.1.23)
  genes: Phvul.006G126900.1, Phvul.002G198300.1
  H2O + NAD + L-Histidinal => NADH + 3 H+ + L-Histidine
  NAD + L-Histidinol <=> NADH + 3 H+ + L-Histidinal

PlantSEED subsystem: Histidine Biosynthesis.
Class: Amino acids; Energy
MetaCyc pathways covered: L-histidine biosynthesis